EMBL GEMs Sulfitobacter guttiformis KCTC 32187, a genome-scale metabolic model of Sulfitobacter guttiformis KCTC 32187: subsystems with one or two reactions
The model file names no subsystems; reactions are grouped by the subsystem or pathway that their identifiers have in BiGG, VMH, KEGG or MetaCyc, so a group may be only a fragment of its pathway.

Benzoate degradation
1. 3-oxoadipyl-CoA thiolase, EC 2.3.1.174
   CoA + 3-Oxoadipyl-CoA → Acetyl-CoA + Succinyl-CoA  (cytosol)
   Genes: WP_025061932.1 or WP_025063320.1

Carbohydrate Metabolism
1. Acetolactate decarboxylase, EC 4.1.1.5
   (S)-2-Acetolactate + H+ → CO2 + R Acetoin  (cytosol)

Nucleotides
1. Adenylate kinase (d form)
   DAMP + DATP ⇌ 2 DADP  (cytosol)
   Genes: WP_025063421.1
2. Sulfate adenylyltransferase, EC 2.7.7.4
   ATP + H+ + Sulfate → Adenosine 5'-phosphosulfate + Diphosphate  (cytosol)
   Genes: WP_025063272.1

Purine metabolism (De novo)
1. Phosphoribosylaminoimidazole carboxylase  ATP dependent
   5-amino-1-(5-phospho-D-ribosyl)imidazole + ATP + CO2 + H2O → 5-amino-1-(5-phospho-D-ribosyl)imidazole-4-carboxylate + ADP + 2 H+ + Phosphate  (cytosol)
   Genes: WP_025063277.1 and WP_025063278.1

IMP Biosynthesis
1. Phosphoribosylaminoimidazole carboxylase, EC 4.1.1.21
   5-amino-1-(5-phospho-D-ribosyl)imidazole + CO2 ⇌ 5-amino-1-(5-phospho-D-ribosyl)imidazole-4-carboxylate + H+  (cytosol)
   Genes: WP_025063277.1 and WP_025063278.1

Stickland Reaction
1. D-alanine transaminase, EC 2.6.1.21
   2-Oxoglutarate + D-Alanine ⇌ D-Glutamate + Pyruvate  (cytosol)
   Genes: WP_025063615.1

Glycerolipid metabolism
1. Alcohol dehydrogenase  glycerol  NADP, EC 1.1.1.72
   D-Glyceraldehyde + H+ + NADPH → Glycerol + NADP+  (cytosol)
   Genes: WP_025062859.1
2. D-Glyceraldehyde dehydrogenase, EC 1.2.1.3
   D-Glyceraldehyde + H2O + NAD+ → (R)-Glycerate + 2 H+ + NADH  (cytosol)
   Genes: WP_025064265.1

1 2 Propanediol Catabolism
1. Alcohol dehydrogenase Propanal, EC 1.1.1.202
   H+ + NADH + Propanal ⇌ NAD+ + 1-Propanol  (cytosol)
2. Methylmalonate-semialdehyde dehydrogenase (propanol), EC 1.2.1.87
   CoA + NAD+ + Propanal ⇌ H+ + NADH + Propanoyl-CoA  (cytosol)
   Genes: WP_025061880.1

beta-Alanine metabolism
1. B alanine pyruvate aminotransferase, EC 2.6.1.18
   Beta-Alanine + Pyruvate ⇌ L-Alanine + Malonate semialdehyde  (cytosol)

Glycine, serine and threonine metabolism
1. Betaine-aldehyde dehydrogenase, EC 1.2.1.8
   Betaine aldehyde + H2O + NAD+ → Glycine betaine + 2 H+ + NADH  (cytosol)
   Genes: WP_025061417.1
2. Glycine-cleavage complex, EC 1.4.4.2
   Glycine + H+ + Lipoylprotein → CO2 + S Aminomethyldihydrolipoylprotein  (cytosol)

Alternate Carbon and Nitrogen source, Amines and Polyamines Metabolism
1. Betaine-aldehyde dehydrogenase, EC 1.2.1.8
   Betaine aldehyde + H2O + NADP+ → Glycine betaine + 2 H+ + NADPH  (cytosol)
   Genes: WP_025061417.1
2. CHOLINE-SULFATASE-RXN, EC 3.1.6.6
   H2O + Choline sulfate → Choline + H+ + Sulfate  (cytosol)
   Genes: WP_025061415.1

Glycerolipid Synthesis
1. CDAPPA HP, EC 3.6.1.26
   H2O + CDP-Diacylglycerol Hp specific → CMP + 2 H+ + Phosphatidic acid Hp specific  (cytosol)
2. DASYN HP, EC 2.7.7.41
   CTP + H+ + Phosphatidic acid Hp specific ⇌ Diphosphate + CDP-Diacylglycerol Hp specific  (cytosol)
   Genes: WP_025062002.1

Other Amino Acid Metabolism
1. Choline dehydrogenase, EC 1.1.1.1
   Choline + NAD+ → Betaine aldehyde + H+ + NADH  (cytosol)
   Genes: WP_025061418.1 or WP_025063133.1
2. G glutamyltransferase, EC 2.3.2.2
   L-Alanine + Reduced glutathione → Cys-Gly + 5 L Glutamyl L alanine  (cytosol)
   Genes: WP_025061128.1 and WP_025064228.1

Phenylacetyl-CoA pathway
1. 1,2-Dihydroxy-1,2-dihydrophenylacetyl-CoA Hydratase/Isomerase/Ketothiolase complex
   CoA + 2 H2O + 1,2-Dihydroxy-1,2-dihydrophenylacetyl-CoA → (3S)-3-Hydroxyadipyl-CoA + Acetyl-CoA + H+ + H2  (cytosol)
   Genes: WP_025061926.1 and WP_025061932.1 and WP_025062572.1

Methane metabolism
1. Formate dehydrogenase, EC 1.2.1.2
   Formate + NAD+ → CO2 + NADH  (cytosol)
   Genes: (WP_025063641.1 and WP_037968504.1) or (WP_025064286.1 and WP_037968504.1)

Phosphate and sulfur
1. FMN dependent monooxygenase  taurine
   O2 + Taurine + Flavin mononucleotide reduced → FMN + H+ + H2O + Sulfite + Aminoacetaldehyde  (cytosol)

Membrane bioenergetics
1. FMN reductase  NADPH dependent
   FMN + H+ + NADPH → NADP+ + Flavin mononucleotide reduced  (cytosol)

Photosynthesis
1. Ferredoxin---NADP+ reductase, EC 1.18.1.2
   H+ + NADP+ + 2 Reduced ferredoxin ⇌ NADPH + 2 Oxidized ferredoxin  (cytosol)

Glycolysis
1. GADktpp, EC 1.1.99.3
   FAD [cytosol] + D-Gluconate [periplasm] ⇌ FADH2 [cytosol] + 2-Dehydro-D-gluconate [periplasm]

One carbon pool by folate
1. Glycine cleavage complex, EC 2.1.2.10
   5,6,7,8-Tetrahydrofolate + S Aminomethyldihydrolipoylprotein → 5,10-Methylenetetrahydrofolate + Ammonium + Dihydrolipolprotein  (cytosol)
   Genes: WP_025061132.1 or WP_025064238.1

Purine metabolism
1. Gnnuc, EC 3.2.2.8
   Guanosine + H2O → Guanine + D-Ribose  (cytosol)
   Genes: WP_025062478.1

Glutathione metabolism
1. Glutathione peridoxase, EC 1.11.1.9
   2 Reduced glutathione + Hydrogen peroxide → Oxidized glutathione + 2 H2O  (cytosol)
   Genes: WP_025063857.1
2. 5-Oxoproline amidohydrolase (ATP-hydrolysing) (ir), EC 3.5.2.9
   ATP + 2 H2O + 5-Oxoproline → ADP + L-Glutamate + H+ + Phosphate  (cytosol)
   Genes: WP_025063873.1 or WP_025064408.1

Terpenoid backbone biosynthesis
1. Hydroxymethylglutaryl-CoA lyase, EC 4.1.3.4
   Hydroxymethylglutaryl CoA → Acetoacetate + Acetyl-CoA  (cytosol)
   Genes: WP_037967940.1

Energy Metabolism
1. Ferredoxin NADPH linked hydrogenase
   2 H2 + NADP+ + Ferredoxin (oxidized form 4:2) ⇌ 3 H+ + NADPH + Ferredoxin (reduced form 4:2)  (cytosol)
2. NADH dehydrogenase
   3 H+ [cytosol] + NADH [cytosol] + Ubiquinone [cytosol] → NAD+ [cytosol] + 2 H+ [extracellular space] + Ubiquinol [cytosol]
   Genes: WP_025061529.1

Citrate cycle (TCA cycle)
1. Isocitrate dehydrogenase (NAD), EC 1.1.1.41
   Isocitrate + NAD+ ⇌ 2-Oxoglutarate + CO2 + NADH  (cytosol)

Fatty acid elongation
1. B-ketoacyl synthetase (palmitate, n-C16:0), EC 2.3.1.85
   Acetyl-CoA + 20 H+ + 7 Malonyl-CoA + 14 NADPH → 7 CO2 + 8 CoA + 6 H2O + Hexadecanoate (n-C16:0) + 14 NADP+  (cytosol)
   Genes: WP_025062195.1 and WP_025062500.1

Channel-type facilitator
1. Potassium transport out via proton antiport
   Potassium [cytosol] + H+ [extracellular space] → H+ [cytosol] + Potassium [extracellular space]
   Genes: WP_025061355.1 or WP_025061356.1 or WP_025061357.1 or WP_025061359.1 or WP_037967801.1

Starch and sucrose metabolism
1. Alpha glucosidase, EC 3.2.1.20
   H2O + Maltose → 2 D-Glucose  (cytosol)

Inositol phosphate metabolism
1. Myo Inositol 1 phosphate synthase, EC 5.5.1.4
   D-Glucose 6-phosphate → 1D-myo-Inositol 1-phosphate  (cytosol)
   Genes: WP_025061044.1 or WP_025061251.1

Inositol Metabolism
1. Methylmalonate-semialdehyde dehydrogenase (malonic semialdehyde), EC 1.2.1.27
   CoA + Malonate semialdehyde + NAD+ → Acetyl-CoA + CO2 + NADH  (cytosol)
   Genes: WP_025061880.1

Other
1. Ammomnium proton dissociation
   H+ + Ammonia ⇌ Ammonium  (cytosol)
   Genes: none (spontaneous)

Biomass and maintenance functions
1. Nucleoside-triphosphatase (ATP), EC 3.6.4.9
   ATP + H2O → ADP + H+ + Phosphate  (cytosol)
   Genes: WP_025061167.1 or WP_025063026.1 or WP_025063901.1
2. ATP maintenance requirement, EC 3.6.1.15, 3.6.1.3, 3.6.1.5
   ATP + H2O → ADP + H+ + Phosphate  (cytosol)
   Genes: none (spontaneous)

Folate biosynthesis
1. PABB, EC 2.6.1.85
   Chorismate + Ammonium → 4-amino-4-deoxychorismate + H2O  (cytosol)

Gluconeogenesis
1. Pyruvate dehydrogenase (lipoamide), EC 1.2.4.1
   H+ + Pyruvate + Lipoamide → CO2 + S-Acetyldihydrolipoamide  (cytosol)
   Genes: WP_025061734.1 or WP_025061871.1
2. Pyruvate dehydrogenase (dihydrolipoamide) reversible, EC 2.3.1.12
   CoA + S-Acetyldihydrolipoamide ⇌ Acetyl-CoA + Dihydrolipoamide  (cytosol)

Respiration
1. Polyphosphate kinase
   ATP + Diphosphate → ADP + Inorganic triphosphate  (cytosol)
   Genes: WP_025061436.1 or WP_025062031.1
2. Polyphosphate kinase
   ATP + Phosphate → ADP + Diphosphate  (cytosol)
   Genes: WP_025062031.1

Vitamin B6 metabolism
1. Pyridoxine oxidase, EC 1.4.3.5
   O2 + Pyridoxine → Hydrogen peroxide + Pyridoxal  (cytosol)
   Genes: WP_025062549.1

Pyridoxine Metabolism
1. Pyridoxal oxidase, EC 1.4.3.5
   2 Hydrogen peroxide + Pyridoxamine → 2 H2O + Ammonium + 0.5 O2 + Pyridoxal  (cytosol)
   Genes: WP_025062549.1

Pentose and glucuronate interconversions
1. Ribitol transport in via proton symporter
   H+ [extracellular space] + Ribitol [extracellular space] → H+ [cytosol] + Ribitol [cytosol]
2. Ribitol dehydrogenase, EC 1.1.1.56
   NAD+ + Ribitol ⇌ H+ + NADH + D-Ribulose  (cytosol)
   Genes: WP_025062111.1 or WP_025063774.1

Secondary transporters
1. D sorbitol transport in via proton symport
   H+ [extracellular space] + D-Sorbitol [extracellular space] → H+ [cytosol] + D-Sorbitol [cytosol]

Alanine, aspartate and glutamate metabolism
1. Serine-pyruvate aminotransferase, EC 2.6.1.51
   Pyruvate + L-Serine ⇌ L-Alanine + Hydroxypyruvate  (cytosol)
   Genes: WP_025062875.1

Oxidoreduction of electron transfer metabolites
1. Succinyl-coA reductase (NADPH), EC 1.2.1.76
   H+ + NADPH + Succinyl-CoA ⇌ CoA + NADP+ + Succinic semialdehyde  (cytosol)
   Genes: WP_025063734.1

SUCC transport
1. Succinate transport via ABC system
   ATP [cytosol] + H2O [cytosol] + Succinate [extracellular space] → ADP [cytosol] + H+ [cytosol] + Phosphate [cytosol] + Succinate [cytosol]
   Genes: WP_025061726.1

Cofactor and Prosthetic Group Metabolism
1. Hydrogen peroxide reductase (thioredoxin), EC 1.11.1.16
   Hydrogen peroxide + Reduced thioredoxin → 2 H2O + Oxidized thioredoxin  (cytosol)
   Genes: (WP_025061866.1 and WP_025063969.1) or (WP_025061866.1 and WP_025064217.1)

ATP-driven transport
1. L-threonine transport via ABC system
   ATP [cytosol] + H2O [cytosol] + L-Threonine [extracellular space] → ADP [cytosol] + H+ [cytosol] + Phosphate [cytosol] + L-Threonine [cytosol]
   Genes: WP_015063170.1 and WP_015063241.1 and WP_025062192.1 and WP_025064290.1 and WP_025064294.1

Thiamine metabolism
1. Thiaminase, EC 3.5.99.2
   H2O + Thiamin → 4-Amino-5-hydroxymethyl-2-methylpyrimidine + 4-Methyl-5-(2-hydroxyethyl)-thiazole + H+  (cytosol)
   Genes: WP_025063478.1

Tryptophan metabolism
1. Tryptophan transaminase, EC 2.6.1.27
   2-Oxoglutarate + L-Tryptophan ⇌ L-Glutamate + Indolepyruvate  (cytosol)
   Genes: WP_015063179.1 or WP_025062025.1 or WP_025062284.1 or WP_025062289.1 or WP_025062554.1 or WP_025063688.1

UREA CYCLE
1. Urease, EC 3.5.1.5
   2 H+ + H2O + Urea → CO2 + 2 Ammonium  (cytosol)
   Genes: (WP_025063075.1 and WP_025063077.1 and WP_025063078.1) or (WP_025063072.1 and WP_025063073.1 and WP_025063074.1 and WP_025063075.1 and WP_025063077.1 and WP_025063078.1 and WP_025063079.1)

Transport, ABC system
1. Urea transport via ABC system (periplasm)
   ATP [cytosol] + H2O [cytosol] + Urea [periplasm] → ADP [cytosol] + H+ [cytosol] + Phosphate [cytosol] + Urea [cytosol]
   Genes: WP_025061771.1 and WP_025061772.1 and WP_025061773.1 and WP_025061775.1 and WP_025062191.1

Aromatic Compounds Degradation, Toluene Pathway
1. Toluene monooxygenase  pWW0, EC 1.14.13, 1.14.13.
   H+ + NADH + O2 + Toluene → H2O + NAD+ + Benzyl alcohol  (cytosol)